Coccomyxa subellipsoidea C-169: enzymatic reactions outside pathways, EC 4.2

Source: CsubellipsoideaCyc

Reactions:
- a 2,3,4-saturated (3R)-3-hydroxyacyl-CoA <=> a cis-2-enoyl-CoA + H2O (EC 4.2.1.17; RXN-17475)
   enzyme: Enoyl-CoA hydratase, encoded by 54573, 54823, 21937; evidence: computational
- carbonic acid <=> H2O + CO2 (EC 4.2.1.1; CARBODEHYDRAT-RXN)
   enzyme: carbonic anhydrase, encoded by 67822, 60520, 48539, 58562, 54903, 47455; evidence: computational
- 2-(6'-methylthio)hexylmalate <=> 3-(6'-methylthio)hexylmalate (EC 4.2.1.bn; RXNQT-4173)
   enzyme: 2-(6'-methylthio)hexylmalate isomerase, encoded by 32663; evidence: computational
- 2-(7'-methylthio)heptylmalate <=> 3-(7'-methylthio)heptylmalate (EC 4.2.1.bn; RXNQT-4176)
   enzyme: 2-(7'-methylthio)heptylmalate isomerase, encoded by 32663; evidence: computational
- 2-(3'-methylthio)propylmalate <=> 3-(3'-methylthio)propylmalate (EC 4.2.1.bn; RXNQT-4164)
   enzyme: 2-(3'-methylthio)propylmalate isomerase, encoded by 32663; evidence: computational
- 5-methylthioribulose 1-phosphate => 5-(methylthio)-2,3-dioxopentyl 1-phosphate + H2O (EC 4.2.1.109; R145-RXN)
   enzyme: methylthioribulose-1-phosphate dehydratase, encoded by 27259; evidence: computational
- (3S)-3-hydroxy-L-arginine <=> (2S,3R)-capreo-mycidine 5 + H2O + H+ (EC 4.2.1.145; RXN-14636)
   enzyme: Capreomycidine synthase, encoded by 47579, 64789; evidence: computational
- 2-(4'-methylthio)butylmalate <=> 3-(4'-methylthio)butylmalate (EC 4.2.1.bn; RXNQT-4167)
   enzyme: 2-(4'-methylthio)butylmalate isomerase, encoded by 32663; evidence: computational
- 2-(5'-methylthio)pentylmalate <=> 3-(5'-methylthio)pentylmalate (EC 4.2.1.bn; RXNQT-4170)
   enzyme: 2-(5'-methylthio)pentylmalate isomerase, encoded by 32663; evidence: computational
- ATP + (S)-NADPHX <=> NADPH + ADP + phosphate + H+ (EC 4.2.1.93; RXN-13139)
   enzyme: ATP-dependent NADPH-hydrate dehydratase, encoded by 55490; evidence: computational
- L-serine + L-homocysteine <=> L-cystathionine + H2O (EC 4.2.1.22; CYSTATHIONINE-BETA-SYNTHASE-RXN)
   enzyme: cystathionine β-synthase, encoded by 48389; evidence: computational
- methylglyoxal + H2O => (R)-lactate + H+ (EC 4.2.1.130; GLYOXIII-RXN)
   enzyme: glyoxalase, encoded by 53456, 37163, 26959; evidence: computational
- 3,5,7,9,11,13,15,17,19-nonaoxoicosanoate <=> 3,5-dioxo-6-[4,5,7-trihydroxy-3-(3-oxobutanoyl)naphthalen-2-yl]hexanoate + 2 H2O (EC 4.2.1; RXN-15413)
   enzyme: tetracenomycin aromatase, encoded by 63626, 67493; evidence: computational
- α-D-sedoheptulopyranose 7-phosphate => 2-epi-5-epi-valiolone + phosphate (EC 4.2.3.152; RXN-9140)
   enzyme: 2-epi-5-epi-valiolone synthase, encoded by 39261; evidence: computational
- 2-succinyl-5-enolpyruvoyl-6-hydroxy-3-cyclohexene-1-carboxylate <=> (1R,6R)-6-hydroxy-2-succinylcyclohexa-2,4-diene-1-carboxylate + pyruvate (EC 4.2.99.20; RXN-9310)
   enzyme: (1R,6R)-2-succinyl-6-hydroxy-2,4-cyclohexadiene-1-carboxylate synthase, encoded by 11397; evidence: computational
- (1R,6R)-6-hydroxy-2-succinylcyclohexa-2,4-diene-1-carboxylate <=> 2-succinylbenzoate + H2O (EC 4.2.1.113; O-SUCCINYLBENZOATE-COA-SYN-RXN)
   enzyme: o-succinylbenzoate synthase, encoded by 11397; evidence: computational
- dTDP-α-D-glucose <=> H2O + dTDP-4-dehydro-6-deoxy-α-D-glucopyranose (EC 4.2.1.46; DTDPGLUCDEHYDRAT-RXN)
   enzyme: dTDP-glucose 4,6-dehydratase, encoded by 67570, 65796; evidence: computational
- (1S,2R)-1-C-(indol-3-yl)glycerol 3-phosphate + L-serine <=> L-tryptophan + H2O + D-glyceraldehyde 3-phosphate (EC 4.2.1.20; TRYPSYN-RXN)
   enzyme: tryptophan synthase, encoded by 54533, 35786; evidence: computational
- (2R,3S)-3-isopropylmalate <=> (2S)-2-isopropylmalate (EC 4.2.1.33; RXN-13163)
   enzyme: AT2G43090.1, encoded by 32663, 11411; evidence: computational
- glycerol <=> 3-hydroxypropionaldehyde + H2O (EC 4.2.1.30; GLYCEROL-DEHYDRATASE-RXN)
   enzyme: glycerol dehydratase, encoded by 54621; evidence: computational
- H2O + O-phosphoethanolamine <=> ammonium + phosphate + acetaldehyde (EC 4.2.3.2; ETHANOLAMINE-PHOSPHATE-PHOSPHO-LYASE-RXN)
   enzyme: Ethanolamine-phosphate phospho-lyase, encoded by 36628; evidence: computational
- cyanate + hydrogencarbonate + 3 H+ => ammonium + 2 CO2 (EC 4.2.1.104; RXN-12893)
   enzyme: cyanate hydratase, encoded by 60368, 27604; evidence: computational
